Peptidoglycan recycling in Arthrobacter crusticola

Class: Cell wall biogenesis. Proteins placed by automatic annotation (unreviewed entries).

Member: anhydro-N-acetylmuramic acid kinase (EC 2.7.1.170). Genes: anmK (E2F48_05030, A0A4R5TZ94)
  1,6-anhydro-N-acetyl-beta-muramate + ATP + H2O = N-acetyl-D-muramate 6-phosphate + ADP + H(+) [RHEA:24952]
